Prupe.7G194400 targets
Prunus persica, PlantRegMap

Method: promoter motif matches that lie in conserved elements or pass the FunTFBS conservation filter

Targets with a functional binding site (FunTFBS) (75):
Prupe.1G305500 Prupe.4G140400 Prupe.2G185800 Prupe.4G212600 Prupe.4G224400 Prupe.6G355300 Prupe.7G252100 Prupe.5G082300 Prupe.7G093600 Prupe.7G003400 Prupe.3G004800 Prupe.7G162700 Prupe.8G166600 Prupe.6G173400 Prupe.6G203300 Prupe.6G361700 Prupe.2G247300 Prupe.4G034500 Prupe.4G077500 Prupe.6G214400 Prupe.3G169300 Prupe.3G212800 Prupe.5G087400 Prupe.1G053800 Prupe.3G230500
Prupe.3G132800 Prupe.7G129600 Prupe.1G155500 Prupe.5G117300 Prupe.2G317900 Prupe.3G169400 Prupe.2G138900 Prupe.4G209900 Prupe.6G077600 Prupe.4G047800 Prupe.1G586900 Prupe.7G241900 Prupe.6G056300 Prupe.2G215600 Prupe.6G192200 Prupe.1G460200 Prupe.5G207700 Prupe.1G058700 Prupe.5G124500 Prupe.1G481000 Prupe.6G185800 Prupe.5G082200 Prupe.6G048100 Prupe.8G057300 Prupe.1G219800
Prupe.3G056300 Prupe.3G268200 Prupe.6G146900 Prupe.1G317200 Prupe.8G212400 Prupe.1G431500 Prupe.2G211100 Prupe.7G097300 Prupe.2G173600 Prupe.5G191200 Prupe.7G123900 Prupe.1G179800 Prupe.2G173500 Prupe.6G278900 Prupe.6G018600 Prupe.7G231200 Prupe.5G126900 Prupe.3G007600 Prupe.8G097200 Prupe.8G218600 Prupe.4G267600 Prupe.4G160600 Prupe.5G110200 Prupe.8G258700 Prupe.8G218700

Targets with a motif in a conserved element (169):
Prupe.1G178100, Prupe.1G185400, Prupe.1G212300, Prupe.1G237800, Prupe.1G265800, Prupe.1G288400, Prupe.1G316900, Prupe.1G326300, Prupe.1G344700, Prupe.1G357100, Prupe.1G370800, Prupe.1G378600, Prupe.1G417900, Prupe.1G421500, Prupe.1G422700, Prupe.1G423900, Prupe.1G450100, Prupe.1G458800, Prupe.1G479100, Prupe.1G479200, Prupe.1G490000, Prupe.1G504300, Prupe.1G514600, Prupe.1G552500, Prupe.1G572700,
Prupe.2G002000, Prupe.2G057400, Prupe.2G133100, Prupe.2G189200, Prupe.2G190700, Prupe.2G198800, Prupe.2G237000, Prupe.2G262700, Prupe.2G267200, Prupe.2G272100, Prupe.2G277800, Prupe.2G278000, Prupe.2G285900, Prupe.2G312300, Prupe.2G315000, Prupe.2G319100, Prupe.2G323000, Prupe.2G326300, Prupe.3G011300, Prupe.3G035500, Prupe.3G036000, Prupe.3G039200, Prupe.3G072500, Prupe.3G077300, Prupe.3G087200,
Prupe.3G087300, Prupe.3G112500, Prupe.3G120200, Prupe.3G133200, Prupe.3G150100, Prupe.3G161100, Prupe.3G198800, Prupe.3G215000, Prupe.3G228500, Prupe.3G238000, Prupe.3G251900, Prupe.3G287000, Prupe.3G292400, Prupe.3G295300, Prupe.3G313900, Prupe.4G011000, Prupe.4G013700, Prupe.4G017800, Prupe.4G023000, Prupe.4G023300, Prupe.4G047200, Prupe.4G053400, Prupe.4G067000, Prupe.4G071600, Prupe.4G089900,
Prupe.4G101200, Prupe.4G101500, Prupe.4G102300, Prupe.4G102400, Prupe.4G126800, Prupe.4G174700, Prupe.4G182900, Prupe.4G192800, Prupe.4G198200, Prupe.4G217600, Prupe.4G220500, Prupe.4G221000, Prupe.4G263300, Prupe.5G000700, Prupe.5G009100, Prupe.5G076100, Prupe.5G084500, Prupe.5G086300, Prupe.5G086400, Prupe.5G123400, Prupe.5G143700, Prupe.5G159900, Prupe.5G172700, Prupe.5G208900, Prupe.5G212600,
Prupe.5G232800, Prupe.5G241100, Prupe.6G001300, Prupe.6G005200, Prupe.6G029200, Prupe.6G049100, Prupe.6G071300, Prupe.6G072200, Prupe.6G078700, Prupe.6G085000, Prupe.6G085200, Prupe.6G104300, Prupe.6G111400, Prupe.6G113500, Prupe.6G114300, Prupe.6G145800, Prupe.6G148500, Prupe.6G148600, Prupe.6G152200, Prupe.6G160600, Prupe.6G196000, Prupe.6G213200, Prupe.6G220900, Prupe.6G234300, Prupe.6G242600,
Prupe.6G268300, Prupe.6G279500, Prupe.6G285800, Prupe.6G293400, Prupe.6G300300, Prupe.6G306100, Prupe.6G312600, Prupe.6G340100, Prupe.6G356500, Prupe.6G356600, Prupe.6G357500, Prupe.6G357600, Prupe.6G361900, Prupe.7G059400, Prupe.7G067900, Prupe.7G068100, Prupe.7G084300, Prupe.7G085600, Prupe.7G133500, Prupe.7G133600, Prupe.7G134900, Prupe.7G135000, Prupe.7G168500, Prupe.7G174200, Prupe.7G183000,
Prupe.7G190300, Prupe.7G191500, Prupe.7G200800, Prupe.7G202900, Prupe.7G248400, Prupe.7G251600, Prupe.7G257400, Prupe.7G265600, Prupe.8G011500, Prupe.8G018000, Prupe.8G058100, Prupe.8G119100, Prupe.8G126700, Prupe.8G173200, Prupe.8G178300, Prupe.8G183300, Prupe.8G206700, Prupe.8G216500, Prupe.8G261600
